Alanine, aspartate and glutamate metabolism - Neofusicoccum parvum
KEGG pathway npa00250
Organism: Neofusicoccum parvum (Eukaryotes > Fungi > Ascomycetes > Dothideomycetes)
Projected from a reference pathway through KEGG orthologs, so not all of it need apply to this organism.
Class: Metabolism > Amino acid metabolism

## GABA (gamma-Aminobutyrate) shunt (module M00027, complete in this genome)
1. L-Glutamate => 4-Aminobutanoate. L-Glutamate <=> 4-Aminobutanoate + CO2 (R00261, EC 4.1.1.15). Catalysed by glutamate decarboxylase: UCRNP2_8323, UCRNP2_938, UCRNP2_891.
2. 4-Aminobutanoate <=> Succinate semialdehyde. 4-Aminobutanoate + 2-Oxoglutarate <=> Succinate semialdehyde + L-Glutamate (R01648, EC 2.6.1.19). Catalysed by 4-aminobutyrate aminotransferase / (S)-3-amino-2-methylpropionate transaminase: UCRNP2_88.
3. Succinate semialdehyde => Succinate. Succinate semialdehyde + NAD+ + H2O <=> Succinate + NADH + H+ (R00713, EC 1.2.1.16). Catalysed by succinate-semialdehyde dehydrogenase / glutarate-semialdehyde dehydrogenase: UCRNP2_2203. Alternatively: Succinate semialdehyde + NADP+ + H2O <=> Succinate + NADPH + H+ (R00714, EC 1.2.1.16, 1.2.1.79). Catalysed by succinate-semialdehyde dehydrogenase / glutarate-semialdehyde dehydrogenase: UCRNP2_2203.

## Further reactions
* L-Glutamate <=> Ammonia + 2-Oxoglutarate. L-Glutamate + NAD+ + H2O <=> 2-Oxoglutarate + Ammonia + NADH + H+ (R00243, EC 1.4.1.2). Catalysed by glutamate dehydrogenase: UCRNP2_3304.
* L-Glutamine + 2-Oxoglutarate => L-Glutamate. 2 L-Glutamate + NAD+ <=> L-Glutamine + 2-Oxoglutarate + NADH + H+ (R00093, EC 1.4.1.14). Catalysed by glutamate synthase (NADH): UCRNP2_1000.
* L-Glutamate <=> Ammonia + 2-Oxoglutarate. L-Glutamate + NADP+ + H2O <=> 2-Oxoglutarate + Ammonia + NADPH + H+ (R00248, EC 1.4.1.4). Catalysed by glutamate dehydrogenase (NADP+): UCRNP2_5320.
* L-Glutamate => L-Glutamine. ATP + L-Glutamate + Ammonia <=> ADP + Orthophosphate + L-Glutamine (R00253, EC 6.3.1.2). Catalysed by glutamine synthetase: UCRNP2_2346, UCRNP2_3627.
* L-Glutamine => Ammonia + L-Glutamate. L-Glutamine + H2O <=> L-Glutamate + Ammonia (R00256, EC 6.3.5.5). Catalysed by carbamoyl-phosphate synthase large subunit: UCRNP2_5282; carbamoyl-phosphate synthase small subunit: UCRNP2_1146; carbamoyl-phosphate synthase / aspartate carbamoyltransferase: UCRNP2_6662.
* L-Glutamine => Carbamoyl phosphate. 2 ATP + L-Glutamine + HCO3- + H2O <=> 2 ADP + Orthophosphate + L-Glutamate + Carbamoyl phosphate (R00575, EC 6.3.5.5). Catalysed by carbamoyl-phosphate synthase large subunit: UCRNP2_5282; carbamoyl-phosphate synthase small subunit: UCRNP2_1146; carbamoyl-phosphate synthase / aspartate carbamoyltransferase: UCRNP2_6662.
* 2-Oxoglutaramate => 2-Oxoglutarate. 2-Oxoglutaramate + H2O <=> 2-Oxoglutarate + Ammonia (R00269, EC 3.5.1.3). Catalysed by omega-amidase: UCRNP2_5378.
* L-Glutamine => D-Glucosamine 6-phosphate. L-Glutamine + D-Fructose 6-phosphate <=> L-Glutamate + D-Glucosamine 6-phosphate (R00768, EC 2.6.1.16). Catalysed by glutamine---fructose-6-phosphate transaminase (isomerizing): UCRNP2_10141.
* L-Glutamine => 5-Phosphoribosylamine. 5-Phosphoribosylamine + Diphosphate + L-Glutamate <=> L-Glutamine + 5-Phospho-alpha-D-ribose 1-diphosphate + H2O (R01072, EC 2.4.2.14). Catalysed by amidophosphoribosyltransferase: UCRNP2_904.
* (S)-1-Pyrroline-5-carboxylate <=> L-Glutamate. (S)-1-Pyrroline-5-carboxylate + NAD+ + 2 H2O <=> L-Glutamate + NADH + H+ (R00707, EC 1.2.1.88). Catalysed by 1-pyrroline-5-carboxylate dehydrogenase: UCRNP2_9664, UCRNP2_1202, UCRNP2_6744.
* (S)-1-Pyrroline-5-carboxylate <=> L-Glutamate. (S)-1-Pyrroline-5-carboxylate + NADP+ + 2 H2O <=> L-Glutamate + NADPH + H+ (R00708, EC 1.2.1.88). Catalysed by 1-pyrroline-5-carboxylate dehydrogenase: UCRNP2_9664, UCRNP2_1202, UCRNP2_6744.
* L-Alanine <=> Pyruvate. L-Alanine + 2-Oxoglutarate <=> Pyruvate + L-Glutamate (R00258, EC 2.6.1.2). Catalysed by alanine transaminase: UCRNP2_3980.
* L-Alanine => Pyruvate. L-Alanine + Glyoxylate <=> Pyruvate + Glycine (R00369, EC 2.6.1.44). Catalysed by alanine-glyoxylate transaminase / serine-glyoxylate transaminase / serine-pyruvate transaminase: UCRNP2_548.
* 2-Oxosuccinamate => Oxaloacetate. 2-Oxosuccinamate + H2O <=> Oxaloacetate + Ammonia (R00348, EC 3.5.1.3). Catalysed by omega-amidase: UCRNP2_5378.
* L-Aspartate <=> Oxaloacetate. L-Aspartate + 2-Oxoglutarate <=> Oxaloacetate + L-Glutamate (R00355, EC 2.6.1.1). Catalysed by aspartate aminotransferase, cytoplasmic: UCRNP2_3596, UCRNP2_926, UCRNP2_895; aspartate aminotransferase, mitochondrial: UCRNP2_9151.
* L-Asparagine => L-Aspartate. L-Asparagine + H2O <=> L-Aspartate + Ammonia (R00485, EC 3.5.1.1). Catalysed by L-asparaginase: UCRNP2_9331, UCRNP2_2357.
* L-Aspartate <=> L-Asparagine. ATP + L-Aspartate + L-Glutamine + H2O <=> AMP + Diphosphate + L-Asparagine + L-Glutamate (R00578, EC 6.3.5.4). Catalysed by asparagine synthase (glutamine-hydrolysing): UCRNP2_6545, UCRNP2_1555.
* L-Aspartate => N6-(1,2-Dicarboxyethyl)-AMP. GTP + IMP + L-Aspartate <=> GDP + Orthophosphate + N6-(1,2-Dicarboxyethyl)-AMP (R01135, EC 6.3.4.4). Catalysed by adenylosuccinate synthase: UCRNP2_959.
* N6-(1,2-Dicarboxyethyl)-AMP => Fumarate. N6-(1,2-Dicarboxyethyl)-AMP <=> Fumarate + AMP (R01083, EC 4.3.2.2). Catalysed by adenylosuccinate lyase: UCRNP2_3511.
* L-Aspartate => N-Carbamoyl-L-aspartate. Carbamoyl phosphate + L-Aspartate <=> Orthophosphate + N-Carbamoyl-L-aspartate (R01397, EC 2.1.3.2). Catalysed by carbamoyl-phosphate synthase / aspartate carbamoyltransferase: UCRNP2_6662.
* L-Aspartate => N-(L-Arginino)succinate. ATP + L-Citrulline + L-Aspartate <=> AMP + Diphosphate + N-(L-Arginino)succinate (R01954, EC 6.3.4.5). Catalysed by argininosuccinate synthase: UCRNP2_1164.
* N-(L-Arginino)succinate => Fumarate. N-(L-Arginino)succinate <=> Fumarate + L-Arginine (R01086, EC 4.3.2.1). Catalysed by argininosuccinate lyase: UCRNP2_3138.

## Compounds on the reference map, across all species
Ammonia; Pyruvate; L-Glutamate; 2-Oxoglutarate; Oxaloacetate; L-Alanine; Succinate; L-Aspartate; L-Glutamine; Fumarate; L-Asparagine; Citrate; Carbamoyl phosphate; Succinate semialdehyde; 4-Aminobutanoate; D-Glucosamine 6-phosphate; D-Aspartate; N-Carbamoyl-L-aspartate; 2-Oxoglutaramate; N-Acetyl-L-aspartate; 2-Oxosuccinamate; 5-Phosphoribosylamine; N-(L-Arginino)succinate; N6-(1,2-Dicarboxyethyl)-AMP; (S)-1-Pyrroline-5-carboxylate; N-Acetylaspartylglutamate; beta-Citryl-L-glutamate; N-Acetylaspartylglutamylglutamate

## Modules complete in this genome
* GABA (gamma-Aminobutyrate) shunt (M00027)

## Related pathways
* Glycolysis / Gluconeogenesis; Citrate cycle (TCA cycle); Arginine biosynthesis; Purine metabolism; Pyrimidine metabolism; Glycine, serine and threonine metabolism; Monobactam biosynthesis; Lysine biosynthesis; Arginine and proline metabolism; Histidine metabolism; beta-Alanine metabolism; Cyanoamino acid metabolism; D-Amino acid metabolism; Glutathione metabolism; Amino sugar and nucleotide sugar metabolism; Pyruvate metabolism; Glyoxylate and dicarboxylate metabolism; Butanoate metabolism; C5-Branched dibasic acid metabolism; Nicotinate and nicotinamide metabolism; Pantothenate and CoA biosynthesis; Porphyrin metabolism; Nitrogen metabolism
